Organism: Olea europaea
Source: MapMan bin assignment (PLAZA 5.0)

Genes assigned to this bin (1):
- Oeu018752.1

MapMan bin: Photosynthesis > photophosphorylation > ATP synthase complex > assembly > assembly factor (CGL160)
Identifier: 1.1.9.3.1
Parent bin: Photosynthesis > photophosphorylation > ATP synthase complex > assembly
